One subsystem of Bipolaris_sorokiniana_carvefungi (JorgeAEP/JorgeEspejel_MasterThesis), a genome-scale metabolic model of Bipolaris sorokiniana: 6 reactions and 6 genes.
The model file names no subsystems; reactions are grouped by the subsystem or pathway that their identifiers have in BiGG, VMH, KEGG or MetaCyc, so a group may be only a fragment of its pathway.

- 3-carboxy-2-hydroxy-4-methylpentanoate + NAD(1-) -> 3-carboxy-4-methyl-2-oxopentanoate + H+ + NADH(2-) in the cytosol. (2R,3S)-3-isopropylmalate:NAD+ oxidoreductase (1.1.1.85), encoded by XP_007705593.1.
- 2-oxobutanoate + H+ + pyruvate -> (S)-2-acetyl-2-hydroxybutanoate + CO2 in the mitochondrion. pyruvate:2-oxobutanoate acetaldehydetransferase (decarboxylating) (2.2.1.6), encoded by XP_007703542.1.
- 3-methyl-2-oxobutanoate + acetyl-CoA(4-) + H2O -> 3-carboxy-3-hydroxy-4-methylpentanoate + coenzyme A(4-) in the cytosol. acetyl-CoA:3-methyl-2-oxobutanoate C-acetyltransferase (thioester-hydrolysing. carboxymethyl-forming);3-Carboxy-3-hydroxy-4-methylpentanoate 3-methyl-2-oxobutanoate-lyase (CoA-acetylating) (2.3.3.13), encoded by XP_007705693.1.
- 3-carboxy-3-hydroxy-4-methylpentanoate <-> 2-isopropylmaleate(2-) + H2O + H+ in the cytosol. 2-Isopropylmalate hydro-lyase (4.2.1.33), encoded by XP_007699096.1.
- (R)-2,3-dihydroxy-3-methylbutanoate -> 3-methyl-2-oxobutanoate + H2O in the mitochondrion. (R)-2.3-Dihydroxy-3-methylbutanoate hydro-lyase (4.2.1.9), encoded by XP_007699761.1 or XP_007700845.1.
- (2R,3R)-2,3-dihydroxy-3-methylpentanoate -> (S)-3-methyl-2-oxopentanoate + H2O in the mitochondrion. (R)-2.3-Dihydroxy-3-methylpentanoate hydro-lyase (4.2.1.9), encoded by XP_007699761.1 or XP_007700845.1.

Subsystem: Valine, leucine and isoleucine biosynthesis